One subsystem of EMBL GEMs Desulfovirgula thermocuniculi DSM 16036, a genome-scale metabolic model of Desulfovirgula thermocuniculi DSM 16036: 13 reactions and 5 genes.
The model file names no subsystems; reactions are grouped by the subsystem or pathway that their identifiers have in BiGG, VMH, KEGG or MetaCyc, so a group may be only a fragment of its pathway.

1. N-Acetylneuraminate pyruvate-lyase, EC 2.5.1.56
   N-Acetyl-D-mannosamine + H2O + Phosphoenolpyruvate → N-Acetylneuraminate + Phosphate  (cytosol)
   Genes: WP_027717720.1

2. Murein D,D-carboxypeptidase (murein5p3p) (periplasm), EC 3.4.16.4
   H2O + Two linked disacharide pentapeptide and tripeptide murein units (uncrosslinked, middle of chain) → D-Alanine + Two linked disacharide tetrapeptide and tripeptide murein units (uncrosslinked, middle of chain)  (periplasm)
   Genes: WP_084413373.1

3. Murein L,D-carboxypeptidase (murein4p3p) (periplasm), EC 3.4.17.13
   H2O + Two linked disacharide tetrapeptide and tripeptide murein units (uncrosslinked, middle of chain) → D-Alanine + Two linked disacharide tripeptide murein units (uncrosslinked, middle of chain)  (periplasm)

4. Murein polymerizing transglycosylase
   2 Undecaprenyl-diphospho-N-acetylmuramoyl-(N-acetylglucosamine)-L-ala-D-glu-meso-2,6-diaminopimeloyl-D-ala-D-ala [cytosol] → 2 H+ [cytosol] + 2 Undecaprenyl diphosphate [cytosol] + Two linked disacharide pentapeptide murein units (uncrosslinked, middle of chain) [periplasm]
   Genes: WP_027717326.1 or WP_084413281.1

5. Murein crosslinking transpeptidase 1A:(A2pm->D-ala) (periplasm)
   Two linked disacharide pentapeptide murein units (uncrosslinked, middle of chain) → D-Alanine + Two disacharide linked murein units, pentapeptide crosslinked tetrapeptide (A2pm->D-ala) (middle of chain)  (periplasm)
   Genes: WP_084413165.1

6. Murein D,D-carboxypeptidase (murein5px4p) (periplasm), EC 3.4.16.4
   H2O + Two disacharide linked murein units, pentapeptide crosslinked tetrapeptide (A2pm->D-ala) (middle of chain) → D-Alanine + Two disacharide linked murein units, tetrapeptide corsslinked tetrapeptide (A2pm->D-ala) (middle of chain)  (periplasm)
   Genes: WP_084413373.1

7. Murein crosslinking transpeptidase 1B:(A2pm->A2pm) (periplasm)
   Two linked disacharide pentapeptide murein units (uncrosslinked, middle of chain) → D-Alanyl-D-alanine + Two disacharide linked murein units, pentapeptide corsslinked tripeptide (A2pm->A2pm) (middle of chain)  (periplasm)
   Genes: WP_084413165.1

8. Murein D,D-carboxypeptidase (murein5p5p) (periplasm), EC 3.4.16.4
   H2O + Two linked disacharide pentapeptide murein units (uncrosslinked, middle of chain) → D-Alanine + Two linked disacharide pentapeptide and tetrapeptide murein units (uncrosslinked, middle of chain)  (periplasm)
   Genes: WP_084413373.1

9. Murein D,D-carboxypeptidase (murein5p4p) (periplasm), EC 3.4.16.4
   H2O + Two linked disacharide pentapeptide and tetrapeptide murein units (uncrosslinked, middle of chain) → D-Alanine + Two linked disacharide tetrapeptide murein units (uncrosslinked, middle of chain)  (periplasm)
   Genes: WP_084413373.1

10. Murein L,D-carboxypeptidase (murein4p4p) (periplasm), EC 3.4.17.13
   H2O + Two linked disacharide tetrapeptide murein units (uncrosslinked, middle of chain) → D-Alanine + Two linked disacharide tetrapeptide and tripeptide murein units (uncrosslinked, middle of chain)  (periplasm)

11. Murein polymerizing transglycosylase 2 (three linked units)
   Undecaprenyl-diphospho-N-acetylmuramoyl-(N-acetylglucosamine)-L-ala-D-glu-meso-2,6-diaminopimeloyl-D-ala-D-ala [cytosol] + Two linked disacharide pentapeptide murein units (uncrosslinked, middle of chain) [periplasm] → H+ [cytosol] + Undecaprenyl diphosphate [cytosol] + Three linked disacharide pentapeptide murein units (uncrosslinked, middle of chain) [periplasm]

12. Murein crosslinking transpeptidase 1A:(A2pm->D-ala) (periplasm)
   Three linked disacharide pentapeptide murein units (uncrosslinked, middle of chain) → 2 D-Alanine + Three disacharide linked murein units (pentapeptide crosslinked tetrapeptide (A2pm->D-ala) tetrapeptide corsslinked tetrapeptide (A2pm->D-ala)) (middle of chain)  (periplasm)
   Genes: WP_084413165.1

13. Murein D,D-carboxypeptidase (murein5px4px4p) (periplasm), EC 3.4.16.4
   H2O + Three disacharide linked murein units (pentapeptide crosslinked tetrapeptide (A2pm->D-ala) tetrapeptide corsslinked tetrapeptide (A2pm->D-ala)) (middle of chain) → D-Alanine + Three disacharide linked murein units (tetrapeptide crosslinked tetrapeptide (A2pm->D-ala) & tetrapeptide corsslinked tetrapeptide (A2pm->D-ala)) (middle of chain)  (periplasm)
   Genes: WP_084413373.1

Subsystem: Murein Biosynthesis